Protein modification > phosphorylation > TKL protein kinase superfamily > URK kinase families
Brassica oleracea, MapMan bin assignment (PLAZA 5.0)

Identifier: 18.4.1.29
Parent bin: Protein modification > phosphorylation > TKL protein kinase superfamily
Child terms with annotated genes: Protein modification > phosphorylation > TKL protein kinase superfamily > URK kinase families > protein kinase (URK-1) (2)

Protein modification > phosphorylation > TKL protein kinase superfamily > URK kinase families > protein kinase (URK-1) (2):
- BolC5t33303H
- BolC6t35572H
